# External stimuli response > light > UV-A/blue light > phototropin-mediated photoperception > regulator kinase (BLUS)

Organism: Sorghum bicolor
Source: MapMan bin assignment (PLAZA 5.0)

Genes assigned to this bin (1):
- LOC8071403 (serine/threonine-protein kinase BLUS1)

Identifier: 26.1.2.2.2
Parent bin: External stimuli response > light > UV-A/blue light > phototropin-mediated photoperception
